Organism: Candidatus Methylopumilus turicensis. Proteins placed by automatic annotation (unreviewed entries).

Sub-pathway: 2-hydroxy-3-oxobutyl phosphate from D-ribulose 5-phosphate
Step 1 of 1: 3,4-dihydroxy-2-butanone-4-phosphate synthase (EC 4.1.99.12). Genes: ribB (BN1209_0480, A0A0B7ITD4)
  D-ribulose 5-phosphate = (2S)-2-hydroxy-3-oxobutyl phosphate + formate + H(+) [RHEA:18457]

Sub-pathway: 5-amino-6-(D-ribitylamino)uracil from GTP
Step 2 of 4: diaminohydroxyphosphoribosylaminopyrimidine deaminase (EC 3.5.4.26); 5-amino-6-(5-phosphoribosylamino)uracil reductase (EC 1.1.1.193). Genes: ribD (BN1209_1136, A0A0B7IV72)
  2,5-diamino-6-hydroxy-4-(5-phosphoribosylamino)-pyrimidine + H2O + H(+) = 5-amino-6-(5-phospho-D-ribosylamino)uracil + NH4(+) [RHEA:21868]
  5-amino-6-(5-phospho-D-ribitylamino)uracil + NADP(+) = 5-amino-6-(5-phospho-D-ribosylamino)uracil + NADPH + H(+) [RHEA:17845]

Sub-pathway: riboflavin from 2-hydroxy-3-oxobutyl phosphate and 5-amino-6-(D-ribitylamino)uracil
Step 1 of 2: 6,7-dimethyl-8-ribityllumazine synthase (EC 2.5.1.78). Genes: ribE (BN1209_0368, A0A0B7IT04)
  (2S)-2-hydroxy-3-oxobutyl phosphate + 5-amino-6-(D-ribitylamino)uracil = 6,7-dimethyl-8-(1-D-ribityl)lumazine + phosphate + 2 H2O + H(+) [RHEA:26152]

Pathway: riboflavin biosynthesis (cofactor biosynthesis) in Candidatus Methylopumilus turicensis.
